EMBL GEMs Halodesulfovibrio aestuarii DSM 10141: Murein Biosynthesis
Organism: Halodesulfovibrio aestuarii DSM 10141
10 reactions and 4 genes.
The model file names no subsystems; reactions are grouped by the subsystem or pathway that their identifiers have in BiGG, VMH, KEGG or MetaCyc, so a group may be only a fragment of its pathway.

1. N-Acetylneuraminate pyruvate-lyase, EC 2.5.1.56
   N-Acetyl-D-mannosamine + H2O + Phosphoenolpyruvate → N-Acetylneuraminate + Phosphate  (cytosol)
   Genes: WP_027361962.1

2. Murein D,D-carboxypeptidase (murein5p3p) (periplasm), EC 3.4.16.4
   H2O + Two linked disacharide pentapeptide and tripeptide murein units (uncrosslinked, middle of chain) → D-Alanine + Two linked disacharide tetrapeptide and tripeptide murein units (uncrosslinked, middle of chain)  (periplasm)

3. Murein polymerizing transglycosylase
   2 Undecaprenyl-diphospho-N-acetylmuramoyl-(N-acetylglucosamine)-L-ala-D-glu-meso-2,6-diaminopimeloyl-D-ala-D-ala [cytosol] → 2 H+ [cytosol] + 2 Undecaprenyl diphosphate [cytosol] + Two linked disacharide pentapeptide murein units (uncrosslinked, middle of chain) [periplasm]
   Genes: WP_020000281.1 or WP_027361590.1

4. Murein crosslinking transpeptidase 1A:(A2pm->D-ala) (periplasm)
   Two linked disacharide pentapeptide murein units (uncrosslinked, middle of chain) → D-Alanine + Two disacharide linked murein units, pentapeptide crosslinked tetrapeptide (A2pm->D-ala) (middle of chain)  (periplasm)
   Genes: WP_027361279.1

5. Murein D,D-carboxypeptidase (murein5px4p) (periplasm), EC 3.4.16.4
   H2O + Two disacharide linked murein units, pentapeptide crosslinked tetrapeptide (A2pm->D-ala) (middle of chain) → D-Alanine + Two disacharide linked murein units, tetrapeptide corsslinked tetrapeptide (A2pm->D-ala) (middle of chain)  (periplasm)

6. Murein crosslinking transpeptidase 1B:(A2pm->A2pm) (periplasm)
   Two linked disacharide pentapeptide murein units (uncrosslinked, middle of chain) → D-Alanyl-D-alanine + Two disacharide linked murein units, pentapeptide corsslinked tripeptide (A2pm->A2pm) (middle of chain)  (periplasm)
   Genes: WP_027361279.1

7. Murein L,D-carboxypeptidase (murein5px3p) (periplasm), EC 3.4.17.13
   H2O + Two disacharide linked murein units, pentapeptide corsslinked tripeptide (A2pm->A2pm) (middle of chain) → D-Alanyl-D-alanine + Two disacharide linked murein units, tripeptide crosslinked tripeptide (A2pm->A2pm) (middle of chain)  (periplasm)

8. Murein polymerizing transglycosylase 2 (three linked units)
   Undecaprenyl-diphospho-N-acetylmuramoyl-(N-acetylglucosamine)-L-ala-D-glu-meso-2,6-diaminopimeloyl-D-ala-D-ala [cytosol] + Two linked disacharide pentapeptide murein units (uncrosslinked, middle of chain) [periplasm] → H+ [cytosol] + Undecaprenyl diphosphate [cytosol] + Three linked disacharide pentapeptide murein units (uncrosslinked, middle of chain) [periplasm]

9. Murein crosslinking transpeptidase 1A:(A2pm->D-ala) (periplasm)
   Three linked disacharide pentapeptide murein units (uncrosslinked, middle of chain) → 2 D-Alanine + Three disacharide linked murein units (pentapeptide crosslinked tetrapeptide (A2pm->D-ala) tetrapeptide corsslinked tetrapeptide (A2pm->D-ala)) (middle of chain)  (periplasm)
   Genes: WP_027361279.1

10. Murein D,D-carboxypeptidase (murein5px4px4p) (periplasm), EC 3.4.16.4
   H2O + Three disacharide linked murein units (pentapeptide crosslinked tetrapeptide (A2pm->D-ala) tetrapeptide corsslinked tetrapeptide (A2pm->D-ala)) (middle of chain) → D-Alanine + Three disacharide linked murein units (tetrapeptide crosslinked tetrapeptide (A2pm->D-ala) & tetrapeptide corsslinked tetrapeptide (A2pm->D-ala)) (middle of chain)  (periplasm)